MapMan bin: RNA processing > RNA modification > tRNA methylation > TRM6-TRM61 tRNA adenosine-methyltransferase complex > component TRM61
Species: Punica granatum
Database: MapMan bin assignment (PLAZA 5.0)
Identifier: 16.5.7.1.1
Parent bin: RNA processing > RNA modification > tRNA methylation > TRM6-TRM61 tRNA adenosine-methyltransferase complex

Genes assigned to this bin (2):
- PGR054G0003
- PGR119G1149
